One subsystem of L3_c (haecon-GEM), a genome-scale metabolic model of Haemonchus contortus: 33 reactions and 14 genes.

1. Transport of Octadecenoyl Coenzyme A into Mitochondrial Matrix, EC 2.3.1.21
   L-carnitine + oleoyl-CoA <=> CoA + octadecenoylcarnitine(5)  (cytosol)
   Genes: V3C99_010763
   MetaNetX MNXR96396

2. C226 Transport into the Mitochondria
   docosahexaenoylcarnitine [cytosol] => docosahexaenoylcarnitine [mitochondria]
   MetaNetX MNXR96404

3. Beta Oxidation of Long Chain Fatty Acid, EC 4.2.1.74
   (9Z,12Z,15Z,18Z)-tetracosatetraenoyl-CoA + CoA + FAD + H2O + NAD+ => acetyl-CoA + FADH2 + H+ + NADH + (7Z,10Z,13Z,16Z)-docosatetraenoyl-CoA  (peroxisome)
   Genes: ((V3C99_009513 or V3C99_009514) and V3C99_011642) or ((V3C99_009513 or V3C99_009514) and V3C99_013974)
   MetaNetX MNXR99363

4. Beta Oxidation of Long Chain Fatty Acid, EC 4.2.1.74
   (9Z,12Z,15Z,18Z,21Z)-tetracosapentaenoyl-CoA + CoA + FAD + H2O + NAD+ => acetyl-CoA + FADH2 + H+ + NADH + (7Z,10Z,13Z,16Z,19Z)-docosapentaenoyl-CoA  (peroxisome)
   Genes: ((V3C99_009513 or V3C99_009514) and V3C99_011642) or ((V3C99_009513 or V3C99_009514) and V3C99_013974)
   MetaNetX MNXR99364

5. Beta Oxidation of Long Chain Fatty Acid, EC 4.2.1.74
   (6Z,9Z,12Z,15Z,18Z)-tetracosapentaenoyl-CoA + CoA + FAD + H2O + NAD+ => (4Z,7Z,10Z,13Z,16Z)-docosapentaenoyl-CoA + acetyl-CoA + FADH2 + H+ + NADH  (peroxisome)
   Genes: ((V3C99_009513 or V3C99_009514) and V3C99_011642) or ((V3C99_009513 or V3C99_009514) and V3C99_013974)
   MetaNetX MNXR99365

6. Beta Oxidation of Long Chain Fatty Acid, EC 4.2.1.74
   (6Z,9Z,12Z,15Z,18Z,21Z)-tetracosahexaenoyl-CoA + CoA + FAD + H2O + NAD+ => (4Z,7Z,10Z,13Z,16Z,19Z)-docosahexaenoyl-CoA + acetyl-CoA + FADH2 + H+ + NADH  (peroxisome)
   Genes: ((V3C99_009513 or V3C99_009514) and V3C99_011642) or ((V3C99_009513 or V3C99_009514) and V3C99_013974)
   MetaNetX MNXR99366

7. Trans-Hexadec-2-Enoyl Coenzyme A Reductase, EC 1.3.1.38
   NADP+ + palmitoyl-CoA <=> (2E)-hexadecenoyl-CoA + H+ + NADPH  (mitochondria)
   Genes: V3C99_011064 or V3C99_011065
   MetaNetX MNXR95375

8. Trans-Dodec-2-Enoyl Coenzyme A Reductase, EC 1.3.1.38
   lauroyl-CoA + NADP+ <=> (2E)-dodecenoyl-CoA + H+ + NADPH  (mitochondria)
   Genes: V3C99_011064 or V3C99_011065
   MetaNetX MNXR95373

9. Trans-Tetradec-2-Enoyl Coenzyme A Reductase, EC 1.3.1.38
   myristoyl-CoA + NADP+ <=> (2E)-tetradecenoyl-CoA + H+ + NADPH  (mitochondria)
   Genes: V3C99_011064 or V3C99_011065
   MetaNetX MNXR105364

10. Trans-Dec-2-Enoyl Coenzyme A Reductase, EC 1.3.1.38
   decanoyl-CoA + NADP+ <=> (2E)-decenoyl-CoA + H+ + NADPH  (mitochondria)
   Genes: V3C99_011064 or V3C99_011065
   Rhea 44963, 44960; MetaNetX MNXR95372

11. Fatty Acid Beta Oxidation (C10:1->C8), Mitochondrial
   (2E)-decenoyl-CoA + CoA + H2O + NAD+ => acetyl-CoA + H+ + NADH + octanoyl-CoA  (mitochondria)
   Genes: V3C99_000507 and V3C99_004001 and V3C99_018939
   Evidence: PMID 20195903, 20490924, 17143551

12. Trans-Oct-2-Enoyl Coenzyme A Reductase, EC 1.3.1.38
   NADP+ + octanoyl-CoA <=> (2E)-octenoyl-CoA + H+ + NADPH  (mitochondria)
   Genes: V3C99_011064 or V3C99_011065
   Rhea 44955, 44952

13. Trans-Hex-2-Enoyl Coenzyme A Reductase, EC 1.3.1.38
   (2E)-hexenoyl-CoA + H+ + NADPH <=> hexanoyl-CoA + NADP+  (mitochondria)
   Genes: V3C99_011064 or V3C99_011065
   Rhea 44959, 44956; MetaNetX MNXR95370

14. Long-Chain-Acyl Coenzyme A Dehydrogenase, EC 2.3.1.86
   3-oxooleoyl-CoA + CoA => acetyl-CoA + palmitoleoyl-CoA  (mitochondria)
   Genes: (V3C99_000507 and V3C99_002456) or V3C99_002456

15. Fatty Acid Beta Oxidation (C16:1->C14:1), Mitochondrial
   CoA + FAD + H2O + NAD+ + palmitoleoyl-CoA => acetyl-CoA + FADH2 + H+ + NADH + 7-Tetradecenoyl Coenzyme A  (mitochondria)
   Genes: V3C99_002456 and V3C99_005832 and V3C99_013637

16. Fatty Acid Beta Oxidation (C14:1->C12:1), Mitochondrial
   CoA + FAD + H2O + NAD+ + 7-Tetradecenoyl Coenzyme A => acetyl-CoA + FADH2 + H+ + NADH + 5-Dodecenoyl Coenzyme A  (mitochondria)
   Genes: V3C99_002456 and V3C99_005832 and V3C99_013637

17. Fatty Acid Beta Oxidation (C12:1->C10:1), Mitochondrial
   CoA + FAD + H2O + NAD+ + 5-Dodecenoyl Coenzyme A => acetyl-CoA + FADH2 + H+ + NADH + trans-3-decenoyl-CoA  (mitochondria)
   Genes: V3C99_000507 and V3C99_004001 and V3C99_018939

18. MAR03437
   (4Z,7Z,10Z,13Z,16Z,19Z)-docosahexaenoyl-CoA + 3 H+ + NADPH <=> (7Z,10Z,13Z,16Z)-docosatetraenoyl-CoA + NADP+  (cytosol)

19. Production of Hexanoylcarnitine
   hexanoyl-CoA + L-carnitine <=> CoA + Hexanoyl Carnitine  (cytosol)
   Genes: V3C99_010763

20. Fatty Acid Beta Oxidation (C17->C15), Mitochondrial
   CoA + FAD + H2O + heptadecanoyl-CoA + NAD+ => acetyl-CoA + FADH2 + H+ + NADH + pentadecanoyl-CoA  (mitochondria)
   Genes: V3C99_002456 and V3C99_005832 and V3C99_013637
   MetaNetX MNXR99311

21. Fatty Acid Beta Oxidation (C15->C13), Mitochondrial
   CoA + FAD + H2O + NAD+ + pentadecanoyl-CoA => acetyl-CoA + FADH2 + H+ + NADH + tridecanoyl-CoA  (mitochondria)
   Genes: V3C99_002456 and V3C99_005832 and V3C99_013637

22. Fatty Acid Beta Oxidation (C13->C11), Mitochondrial
   CoA + FAD + H2O + NAD+ + tridecanoyl-CoA => acetyl-CoA + FADH2 + H+ + NADH + undecanoyl-CoA  (mitochondria)
   Genes: V3C99_002456 and V3C99_005832 and V3C99_013637

23. Fatty Acid Beta Oxidation (C11->C9), Mitochondrial
   CoA + FAD + H2O + NAD+ + undecanoyl-CoA => acetyl-CoA + FADH2 + H+ + NADH + nonanoyl-CoA  (mitochondria)
   Genes: V3C99_000507 and V3C99_004001 and V3C99_018939

24. Fatty Acid Beta Oxidation (C9->C7), Mitochondrial
   CoA + FAD + H2O + NAD+ + nonanoyl-CoA => acetyl-CoA + FADH2 + H+ + heptanoyl-CoA + NADH  (mitochondria)
   Genes: V3C99_000507 and V3C99_004001 and V3C99_018939

25. Fatty Acid Beta Oxidation (C7->C5), Mitochondrial
   CoA + FAD + H2O + heptanoyl-CoA + NAD+ => acetyl-CoA + FADH2 + H+ + NADH + pentanoyl-CoA  (mitochondria)
   Genes: V3C99_000507 and V3C99_004001 and V3C99_018939

26. Fatty Acid Beta Oxidation (C5->C3), Mitochondrial
   CoA + FAD + H2O + NAD+ + pentanoyl-CoA => acetyl-CoA + FADH2 + H+ + NADH + propanoyl-CoA  (mitochondria)
   Genes: V3C99_000507 and V3C99_004001 and V3C99_018939

27. Fatty Acid Beta Oxidation (C6:1->C4:0), Mitochondrial
   (2E)-hexenoyl-CoA + CoA + H2O + NAD+ => acetyl-CoA + butyryl-CoA + H+ + NADH  (mitochondria)
   Genes: V3C99_000507 and V3C99_004001 and V3C99_018939
   Evidence: PMID 20195903, 20490924, 17143551

28. Fatty Acid Beta Oxidation (C4->C2), Mitochondrial
   butyryl-CoA + CoA + FAD + H2O + NAD+ => 2 acetyl-CoA + FADH2 + H+ + NADH  (mitochondria)
   Genes: V3C99_000507 and V3C99_004001 and V3C99_018939
   Evidence: PMID 20195903, 20490924, 17143551

29. MAR03438
   (7Z,10Z,13Z,16Z)-docosatetraenoyl-CoA + NADP+ => (4Z,7Z,10Z,13Z,16Z,19Z)-docosahexaenoyl-CoA + 3 H+ + NADPH  (endoplasmic reticulum)
   Genes: V3C99_009904

30. MAR03507
   12,15,18,21-tetracosatetraenoyl-CoA + NADP+ => H+ + NADPH + trans,cis,cis,cis,cis-2,12,15,18,21-tetracosapentaenoyl-CoA  (endoplasmic reticulum)
   Genes: V3C99_009904
   MetaNetX MNXR103824

31. MAR03535
   H2O + trans,cis,cis,cis,cis-2,12,15,18,21-tetracosapentaenoyl-CoA => 3(S)-hydroxy-tetracosa-12,15,18,21-all-cis-tetraenoyl-CoA  (endoplasmic reticulum)
   Genes: V3C99_009904
   MetaNetX MNXR103827

32. MAR03479
   3(S)-hydroxy-tetracosa-12,15,18,21-all-cis-tetraenoyl-CoA => H2O + 2-trans-9,12,15,18-all-cis-tetracosapentaenoyl-CoA  (endoplasmic reticulum)
   Genes: V3C99_009904
   MetaNetX MNXR103811

33. MAR03442
   H+ + NADPH + 2-trans-9,12,15,18-all-cis-tetracosapentaenoyl-CoA => (9Z,12Z,15Z,18Z)-tetracosatetraenoyl-CoA + NADP+  (endoplasmic reticulum)
   Genes: V3C99_009904
   MetaNetX MNXR103806

Genes: V3C99_010763, V3C99_009513, V3C99_009514, V3C99_011642, V3C99_013974, V3C99_011064, V3C99_011065, V3C99_000507, V3C99_002456, V3C99_004001, V3C99_018939, V3C99_005832, V3C99_013637, V3C99_009904

Subsystem: Fatty acid oxidation